Pathway: Protein export - Allochromatium vinosum
KEGG pathway alv03060
Organism: Allochromatium vinosum (Prokaryotes > Bacteria > other Gammaproteobacteria > Allochromatium)
Derived from the reference map by orthology, which does not show that the pathway is active here.
Class: Genetic Information Processing > Folding, sorting and degradation

The protein export is the active transport of proteins from the cytoplasm to the exterior of the cell, or to the periplasmic compartment in Gram-negative bacteria. The sec dependent pathway is the general protein export system that transports newly synthesized proteins into or across the cell membrane. The translocation channel is formed from a conserved trimeric membrane protein complex, called the Sec61/SecY complex. The twin-arginine translocation (Tat) pathway is another protein transport system that transports folded proteins in bacteria, archaea, and chloroplasts. Many Tat systems comprise three functionally different membrane proteins, TatA, TatB, and TatC, but TatA and TatE seem to have overlapping functions, with TatA having by far the more important role.

## Genes
- Alvin_2343: preprotein translocase, SecY subunit [K03076]
- Alvin_2376: preprotein translocase, SecE subunit [K03073]
- Alvin_2431: preprotein translocase, SecG subunit [K03075]
- Alvin_1199: protein-export membrane protein SecD [K03072]
- Alvin_1198: protein-export membrane protein SecF [K03074]
- Alvin_1200: preprotein translocase, YajC subunit [K03210]
- Alvin_3123: membrane protein insertase, YidC/Oxa1 family domain containing [K03217]
- Alvin_0143: preprotein translocase, SecA subunit [K03070; EC 7.4.2.8]
- Alvin_3029: protein-export protein SecB [K03071]
- Alvin_2397: signal recognition particle protein [K03106; EC 3.6.5.4]
- ffs (Alvin_R0009): SRP RNA; RNA component of signal recognition particle [K01983]
- Alvin_2889: signal recognition particle-docking protein FtsY [K03110]
- Alvin_2526: twin-arginine translocation protein, TatA/E family subunit [K03116]
- Alvin_2527: twin-arginine translocation protein, TatB subunit [K03117]
- Alvin_2794: Sec-independent protein translocase, TatC subunit [K03118]
- Alvin_1720: signal peptidase I [K03100; EC 3.4.21.89]
- Alvin_1978: lipoprotein signal peptidase [K03101; EC 3.4.23.36]
